One subsystem of EMBL GEMs Paenibacillus tianmuensis CGMCC 1 8946, a genome-scale metabolic model of Paenibacillus tianmuensis CGMCC 1 8946: 13 reactions and 30 genes.
The model file names no subsystems; reactions are grouped by the subsystem or pathway that their identifiers have in BiGG, VMH, KEGG or MetaCyc, so a group may be only a fragment of its pathway.

reaction | equation | compartment | EC | gene rule | PMID
L-Lactate dehydrogenase (ubiquinone) | L-Lactate + Ubiquinone-8 => Pyruvate + Ubiquinol-8 | cytosol | 1.1.2.3 | WP_090671238.1 and WP_090671241.1 and WP_090671244.1 | -
NADH dehydrogenase (ubiquinone-8 ) | H+ + NADH + Ubiquinone-8 => NAD+ + Ubiquinol-8 | cytosol | - | WP_090672280.1 or WP_090675458.1 | -
NADPH Quinone Reductase (Ubiquinone-8) | H+ + NADPH + Ubiquinone-8 => NADP+ + Ubiquinol-8 | cytosol | - | WP_090666812.1 or WP_090674035.1 | -
NAD transhydrogenase | NAD+ + NADPH => NADH + NADP+ | cytosol | 1.6.1.3 | WP_090669245.1 or WP_090673074.1 | -
Nitrate reductase (Ubiquinol-8) | 2 H+ [cytosol] + Nitrate [cytosol] + Ubiquinol-8 [cytosol] => H2O [cytosol] + Nitrite [cytosol] + Ubiquinone-8 [cytosol] + 2 H+ [extracellular space] | several | - | - | -
Nitrite Reductase (NADH) | 5 H+ + 3 NADH + Nitrite => 2 H2O + 3 NAD+ + Ammonium | cytosol | 1.7.1.4 | WP_090671573.1 and WP_090671575.1 | -
QRr | H+ + NADPH + Ubiquinone => NADP+ + Ubiquinol | cytosol | - | WP_090674035.1 | -
Succinate dehyrdogenase | FADH2 + Ubiquinone-8 => FAD + Ubiquinol-8 | cytosol | - | WP_090666373.1 and WP_090666375.1 and WP_090666378.1 | -
Thioredoxin reductase (NADPH) | H+ + NADPH + Oxidized thioredoxin => NADP+ + Reduced thioredoxin | cytosol | 1.8.1.9 | WP_090665562.1 or WP_090666409.1 or WP_090666445.1 or WP_090666596.1 or WP_090670588.1 or WP_090672505.1 or WP_090673568.1 or WP_090673699.1 or WP_090676808.1 or WP_090676916.1 or WP_090677018.1 or (WP_090665562.1 and WP_090666596.1) or (WP_090665562.1 and WP_090674133.1) or (WP_090666392.1 and WP_090666596.1) or (WP_090666392.1 and WP_090674133.1) or (WP_090666596.1 and WP_090666695.1) or (WP_090666596.1 and WP_090672469.1) | -
L-Lactate dehydrogenase (menaquinone) | L-Lactate + Menaquinone 8 => Menaquinol 8 + Pyruvate | cytosol | 1.1.2.3 | WP_090671238.1 and WP_090671241.1 and WP_090671244.1 | -
Nitrate reductase (Menaquinol-8) (periplasm) | 2 H+ [cytosol] + Menaquinol 8 [cytosol] + Nitrate [cytosol] => H2O [cytosol] + Menaquinone 8 [cytosol] + Nitrite [cytosol] + 2 H+ [periplasm] | several | - | - | -
NADH dehydrogenase (menaquinone-8 & 0 protons) | H+ + Menaquinone 8 + NADH => Menaquinol 8 + NAD+ | cytosol | - | WP_090671743.1 or WP_090675458.1 | -
NADPH Quinone Reductase (Menaquinone-8) | H+ + Menaquinone 8 + NADPH => Menaquinol 8 + NADP+ | cytosol | - | WP_090666812.1 or WP_090671743.1 | -

Genes: WP_090671238.1, WP_090671241.1, WP_090671244.1, WP_090671743.1, WP_090675458.1, WP_090672280.1, WP_090666812.1, WP_090674035.1, WP_090669245.1, WP_090673074.1, WP_090671573.1, WP_090671575.1, WP_090666373.1, WP_090666375.1, WP_090666378.1, WP_090665562.1, WP_090666409.1, WP_090666445.1, WP_090666596.1, WP_090670588.1, WP_090672505.1, WP_090673568.1, WP_090673699.1, WP_090676808.1, WP_090676916.1, WP_090677018.1, WP_090674133.1, WP_090666392.1, WP_090666695.1, WP_090672469.1

Subsystem: Oxidative Phosphorylation